Organism: Panicum hallii
Source: MapMan bin assignment (PLAZA 5.0)

Genes assigned to this bin (1):
- Pahal.2G383600

MapMan bin: Protein biosynthesis > ribosome biogenesis > large ribosomal subunit (LSU) > LSU processome > pre-60S ribosomal subunit nuclear assembly > assembly factor (NSA1)
Identifier: 17.1.2.2.1.3
Parent bin: Protein biosynthesis > ribosome biogenesis > large ribosomal subunit (LSU) > LSU processome > pre-60S ribosomal subunit nuclear assembly
